Organism: Nocardia bhagyanarayanae. Proteins placed by automatic annotation (unreviewed entries).

Member: tRNA-guanosine(34) preQ1 transglycosylase (EC 2.4.2.29). Genes: tgt (FB390_0947, A0A543F6A3)
  7-aminomethyl-7-carbaguanine + guanosine(34) in tRNA = 7-aminomethyl-7-carbaguanosine(34) in tRNA + guanine [RHEA:24104]

Pathway: tRNA-queuosine biosynthesis (trna modification) in Nocardia bhagyanarayanae.
